Fatty acid elongation in Puccinia graminis f. sp. tritici (strain CRL 75-36-700-3 / race SCCL)
Subsystem of Path2Models BMID000000142840, a genome-scale metabolic model of Puccinia graminis f. sp. tritici (strain CRL 75-36-700-3 / race SCCL). It holds 24 reactions and 14 genes.
The model assigns no subsystems; reactions are grouped by the KEGG pathway of their KEGG reaction, so a group may be only a fragment of its pathway. Arrows are two-way because the pipeline did not curate directions.

1. hexadecanoyl-CoA:NADP+ trans-2-oxidoreductase (MNXR14765_i), EC 1.3.1.38, 1.3.1.8
   H(+) + (E)-hexadec-2-enoyl-CoA + NADPH ⇌ NADP(+) + palmitoyl-CoA  (intracellular)
   Genes: PGTG_02130 or PGTG_00655 or PGTG_01160 or PGTG_06197 or PGTG_16899

2. trans-Tetradec-2-enoyl-CoA reductase (MNXR15513_i), EC 1.3.1.38, 1.3.1.8
   H(+) + NADPH + trans-tetradec-2-enoyl-CoA ⇌ myristoyl-CoA(4-) + NADP(+)  (intracellular)
   Genes: PGTG_02130 or PGTG_00655 or PGTG_01160 or PGTG_06197 or PGTG_16899

3. trans-Dodec-2-enoyl-CoA reductase (MNXR15466_i), EC 1.3.1.38, 1.3.1.8
   H(+) + NADPH + trans-dodec-2-enoyl-CoA(4-) ⇌ lauroyl-CoA(4-) + NADP(+)  (intracellular)
   Genes: PGTG_02130 or PGTG_00655 or PGTG_01160 or PGTG_06197 or PGTG_16899

4. Lauroyl-CoA:acetyl-CoA C-acyltransferase (MNXR347_i), EC 2.3.1.155, 2.3.1.16, 2.3.1.9
   CoA + 3-oxotetradecanoyl-CoA ⇌ acetyl-CoA(4-) + lauroyl-CoA(4-)  (intracellular)
   Genes: PGTG_00588

5. myristoyl-CoA:acetylCoA C-myristoyltransferase (MNXR348_i), EC 2.3.1.155, 2.3.1.16, 2.3.1.9
   CoA + 3-oxopalmitoyl-CoA(4-) ⇌ acetyl-CoA(4-) + myristoyl-CoA(4-)  (intracellular)
   Genes: PGTG_00588

6. Decanoyl-CoA:acetyl-CoA C-acyltransferase (MNXR346_i), EC 2.3.1.155, 2.3.1.16, 2.3.1.9
   CoA + 3-oxolauroyl-CoA ⇌ acetyl-CoA(4-) + decanoyl-CoA  (intracellular)
   Genes: PGTG_00588

7. Octanoyl-CoA:acetyl-CoA C-acyltransferase (MNXR345_i), EC 2.3.1.155, 2.3.1.16, 2.3.1.9
   CoA + 3-oxodecanoyl-CoA ⇌ acetyl-CoA(4-) + octanoyl-CoA(4-)  (intracellular)
   Genes: PGTG_00588

8. Hexanoyl-CoA:acetyl-CoA C-acyltransferase (MNXR344_i), EC 2.3.1.155, 2.3.1.16, 2.3.1.9
   CoA + 3-oxooctanoyl-CoA ⇌ acetyl-CoA(4-) + hexanoyl-CoA  (intracellular)
   Genes: PGTG_00588

9. butanoyl-CoA:acetyl-CoA C-butanoyltransferase (MNXR343_i), EC 2.3.1.155, 2.3.1.16, 2.3.1.9
   CoA + 3-oxohexanoyl-CoA ⇌ acetyl-CoA(4-) + butanoyl-CoA  (intracellular)
   Genes: PGTG_00588 or PGTG_16894

10. Acyl-CoA:acetyl-CoA C-acyltransferase (MNXR55665_i), EC 2.3.1.16
   CoA + 3-oxo-fatty acyl-CoA ⇌ acetyl-CoA(4-) + acyl-CoA  (intracellular)
   Genes: PGTG_00588

11. acyl-CoA:NADP+ 2-oxidoreductase (MNXR47439_i), EC 1.3.1.37, 1.3.1.38, 1.3.1.8, 1.3.1.93
   H(+) + trans-2,3-didehydroacyl-CoA + NADPH ⇌ acyl-CoA + NADP(+)  (intracellular)
   Genes: PGTG_02971 or PGTG_02130

12. acyl-CoA:malonyl-CoA C-acyltransferase (decarboxylating) (MNXR61141_i), EC 2.3.1.199
   CoA + CO(2) + 3-oxo-fatty acyl-CoA ⇌ malonyl-CoA(5-) + acyl-CoA  (intracellular)
   Genes: PGTG_05274

13. trans-Dec-2-enoyl-CoA reductase (MNXR15771_i), EC 1.3.1.38, 1.3.1.8
   H(+) + trans-dec-2-enoyl-CoA + NADPH ⇌ decanoyl-CoA + NADP(+)  (intracellular)
   Genes: PGTG_02130 or PGTG_00655 or PGTG_01160 or PGTG_06197 or PGTG_16899

14. trans-Oct-2-enoyl-CoA reductase (MNXR11079_i), EC 1.3.1.38, 1.3.1.8
   H(+) + NADPH + trans-oct-2-enoyl-CoA ⇌ octanoyl-CoA(4-) + NADP(+)  (intracellular)
   Genes: PGTG_02130 or PGTG_00655 or PGTG_01160 or PGTG_06197 or PGTG_16899

15. trans-Hex-2-enoyl-CoA reductase (MNXR11078_i), EC 1.3.1.38, 1.3.1.8
   H(+) + NADPH + trans-hex-2-enoyl-CoA ⇌ NADP(+) + hexanoyl-CoA  (intracellular)
   Genes: PGTG_02130 or PGTG_00655 or PGTG_01160 or PGTG_06197 or PGTG_16899

16. (3R)-3-Hydroxyacyl-CoA:NADP+ oxidoreductase (MNXR48463_i), EC 1.1.1.330, 1.1.1.36
   H(+) + NADPH + 3-oxo-fatty acyl-CoA ⇌ NADP(+) + (R)-3-hydroxyacyl-CoA  (intracellular)
   Genes: PGTG_05352

17. Palmitoyl-CoA hydrolase (MNXR1988_i), EC 3.1.2.2, 3.1.2.22
   H2O + palmitoyl-CoA ⇌ H(+) + palmitate + CoA  (intracellular)
   Genes: PGTG_17404 or PGTG_17493 or PGTG_17842

18. (S)-3-Hydroxyhexadecanoyl-CoA hydro-lyase (MNXR1871_i), EC 4.2.1.17, 4.2.1.74
   H2O + (E)-hexadec-2-enoyl-CoA ⇌ (S)-3-hydroxypalmitoyl-CoA  (intracellular)
   Genes: PGTG_08623

19. (S)-3-Hydroxytetradecanoyl-CoA hydro-lyase (MNXR1870_i), EC 4.2.1.17, 4.2.1.74
   H2O + trans-tetradec-2-enoyl-CoA ⇌ (S)-3-hydroxytetradecanoyl-CoA  (intracellular)
   Genes: PGTG_08623

20. (S)-3-Hydroxydodecanoyl-CoA hydro-lyase (MNXR1869_i), EC 4.2.1.17, 4.2.1.74
   H2O + trans-dodec-2-enoyl-CoA(4-) ⇌ (S)-3-hydroxylauroyl-CoA  (intracellular)
   Genes: PGTG_08623

21. (S)-Hydroxydecanoyl-CoA hydro-lyase (MNXR1868_i), EC 4.2.1.17, 4.2.1.74
   H2O + trans-dec-2-enoyl-CoA ⇌ (S)-3-hydroxydecanoyl-CoA  (intracellular)
   Genes: PGTG_08623

22. (S)-Hydroxyoctanoyl-CoA hydro-lyase (MNXR1867_i), EC 4.2.1.17, 4.2.1.74
   H2O + trans-oct-2-enoyl-CoA ⇌ (S)-3-hydroxyoctanoyl-CoA  (intracellular)
   Genes: PGTG_08623

23. (S)-Hydroxyhexanoyl-CoA hydro-lyase (MNXR1866_i), EC 4.2.1.-, 4.2.1.17, 4.2.1.74
   H2O + trans-hex-2-enoyl-CoA ⇌ (S)-3-hydroxyhexanoyl-CoA  (intracellular)
   Genes: PGTG_08623

24. (3S)-3-Hydroxyacyl-CoA hydro-lyase (MNXR48515_i), EC 4.2.1.134, 4.2.1.17, 4.2.1.74
   H2O + trans-2,3-didehydroacyl-CoA ⇌ (S)-3-hydroxyacyl-CoA  (intracellular)
   Genes: PGTG_08623